A KEGG organism pathway
Organism: Candidatus Arthromitus sp. SFB-rat-Yit (Prokaryotes > Bacteria > Clostridia > Neoarthromitus)
Derived from the reference map by orthology, which does not show that the pathway is active here.

Reactions:
- L-Leucine <=> 4-Methyl-2-oxopentanoate. L-Leucine + 2-Oxoglutarate <=> 4-Methyl-2-oxopentanoate + L-Glutamate (R01090, EC 2.6.1.42). Catalysed by branched-chain amino acid aminotransferase: ilvE1 (RATSFB_0451), ilvE1 (RATSFB_0465).
- (S)-Methylmalonate semialdehyde => Methylmalonate. (S)-Methylmalonate semialdehyde + NAD+ + H2O <=> Methylmalonate + NADH + H+ (R03869, EC 1.2.1.3). Catalysed by aldehyde dehydrogenase (NAD+): ywdH (RATSFB_0165).
- L-Valine <=> 3-Methyl-2-oxobutanoic acid. L-Valine + 2-Oxoglutarate <=> 3-Methyl-2-oxobutanoic acid + L-Glutamate (R01214, EC 2.6.1.42). Catalysed by branched-chain amino acid aminotransferase: ilvE1.
- L-Isoleucine <=> (S)-3-Methyl-2-oxopentanoic acid. L-Isoleucine + 2-Oxoglutarate <=> (S)-3-Methyl-2-oxopentanoic acid + L-Glutamate (R02199, EC 2.6.1.42). Catalysed by branched-chain amino acid aminotransferase: ilvE1.

Compounds on the reference map, across all species:
Acetyl-CoA; Thiamin diphosphate; Succinyl-CoA; Propanoyl-CoA; L-Leucine; 3-Methyl-2-oxobutanoic acid; Acetoacetate; L-Valine; 4-Methyl-2-oxopentanoate; Acetoacetyl-CoA; 2-Methyl-3-oxopropanoate; (S)-3-Hydroxy-3-methylglutaryl-CoA; L-Isoleucine; 2-Methylpropanoyl-CoA; (S)-3-Methyl-2-oxopentanoic acid; (S)-Methylmalonyl-CoA; (R)-3-Amino-2-methylpropanoate; (R)-Methylmalonyl-CoA; Methylmalonate; 3-Methylbutanoyl-CoA; 3-Methylcrotonyl-CoA; 3-Methylglutaconyl-CoA; L-3-Aminoisobutanoate; 2-Methylacetoacetyl-CoA; 2-Methylbut-2-enoyl-CoA; 2-Methylprop-2-enoyl-CoA; (2S,3S)-3-Hydroxy-2-methylbutanoyl-CoA; Branched chain fatty acid; 3-Hydroxyisovaleryl-CoA; (S)-3-Hydroxyisobutyryl-CoA; (S)-3-Hydroxyisobutyrate; (S)-Methylmalonate semialdehyde; Enzyme N6-(lipoyl)lysine; Enzyme N6-(dihydrolipoyl)lysine; 3-Methyl-1-hydroxybutyl-ThPP; [Dihydrolipoyllysine-residue (2-methylpropanoyl)transferase] S-(3-methylbutanoyl)dihydrolipoyllysine; 2-Methyl-1-hydroxypropyl-ThPP; [Dihydrolipoyllysine-residue (2-methylpropanoyl)transferase] S-(2-methylpropanoyl)dihydrolipoyllysine; 2-Methyl-1-hydroxybutyl-ThPP; [Dihydrolipoyllysine-residue (2-methylpropanoyl)transferase] S-(2-methylbutanoyl)dihydrolipoyllysine; (S)-2-Methylbutanoyl-CoA; 3-Hydroxyisovalerate

This pathway is Valine, leucine and isoleucine degradation - Candidatus Arthromitus sp. SFB-rat-Yit.
KEGG pathway asb00280
Class: Metabolism > Amino acid metabolism

Related pathways:
- Citrate cycle (TCA cycle); Pyrimidine metabolism; Valine, leucine and isoleucine biosynthesis; Propanoate metabolism; Terpenoid backbone biosynthesis
